# Il12rb1
Organism: Rattus norvegicus (translated from human by orthology)
Evidence: text mining, prediction, high-throughput screens or automatic expansion of pathway diagrams; not curated as such by hand
Identifier: E9PSU7

Text-mined or predicted regulation:
- Irf1 induces transcription of Il12rb1 [ExTRI, GEREDB; PMID 18059273]
- Irf3 induces transcription of Il12rb1 [ExTRI; PMID 15345588]
- Maf induces transcription of Il12rb1 [ExTRI; PMID 11970994]
- Spi1 induces transcription of Il12rb1 [ENCODE-distal, ExTRI; PMID 15345588]
- Transcription factors without a cited paper, each regulates transcription of Il12rb1: A0A0G2JXN7, A6J8V5, A6JIQ4, A6JL60, A6K2T4, Bcl11a, Chd2, E2f6, Ebf1, Ep300, Max, Mef2a, Mef2c, Pax5, Rad21, Smc3, Sp1, Tbp, Tcf12, Usf2, Wrnip1, Yy1, Zeb1 [ENCODE-distal]; A0A8I5ZMQ8, Egr1 [ENCODE-distal, PAZAR, DoRothEA confidence D]; Adnp [ReMap, DoRothEA confidence D]; Batf [ENCODE-distal, ENCODE-proximal]; Esr1, Ets1, Tfap2c, Tp53, Zfp263 [PAZAR, DoRothEA confidence D]